Lipid A biosynthesis in Pyrococcus furiosus DSM 3638

Genome GCF_000007305.1 (Euryarchaeota); 1 of 9 orthologous groups present.

- LpxA, Acyl-[acyl carrier protein]--UDP-N-acetylglucosamine O-acyltransferase (COG1043; EC 2.3.1.129): PF_RS03860 (WP_011011896.1, 204 aa)
  a (3R)-hydroxyacyl-[ACP] + UDP-N-acetyl-alpha-D-glucosamine = a UDP-3-O-[(3R)-3-hydroxyacyl]-N-acetyl-alpha-D-glucosamine + holo-[ACP]
Not found in this genome: LpxC (COG0774), LpxD (COG1044), LpxB (COG0763), LpxK (COG1663), KdsA (COG2877), KdsB (COG1212), KdtA (COG1519), LpxP (COG1560)
